Organism: Leptospira borgpetersenii serovar Hardjo-bovis str. JB197. Proteins placed by automatic annotation (unreviewed entries).

Member: gamma-glutamyltransferase (EC 2.3.2.2); glutathione gamma-glutamate hydrolase (EC 3.4.19.13). Genes: ggt (LBJ_1904, Q04RP6)
  an N-terminal (5-L-glutamyl)-[peptide] + an alpha-amino acid = 5-L-glutamyl amino acid + an N-terminal L-alpha-aminoacyl-[peptide] [RHEA:23904]
  glutathione + H2O = L-cysteinylglycine + L-glutamate [RHEA:28807]
  an S-substituted glutathione + H2O = an S-substituted L-cysteinylglycine + L-glutamate [RHEA:59468]

Pathway: glutathione metabolism (sulfur metabolism) in Leptospira borgpetersenii serovar Hardjo-bovis str. JB197.
